Organism: Pedobacter antarcticus 4BY. Proteins placed by automatic annotation (unreviewed entries).

Member: anhydro-N-acetylmuramic acid kinase (EC 2.7.1.170). Genes: anmK (N180_12260, A0A081PCZ7)
  1,6-anhydro-N-acetyl-beta-muramate + ATP + H2O = N-acetyl-D-muramate 6-phosphate + ADP + H(+) [RHEA:24952]

Pathway: peptidoglycan recycling (cell wall biogenesis) in Pedobacter antarcticus 4BY.
